Organism: Thioalbus denitrificans. Proteins placed by automatic annotation (unreviewed entries).

Sub-pathway: GDP-alpha-D-mannose from alpha-D-mannose 1-phosphate (GTP route)
Step 1 of 1: mannose-1-phosphate guanylyltransferase (EC 2.7.7.13). Genes: DFQ59_102626 (A0A369CK91)
  alpha-D-mannose 1-phosphate + GTP + H(+) = GDP-alpha-D-mannose + diphosphate [RHEA:15229]

Pathway: GDP-alpha-D-mannose biosynthesis (nucleotide-sugar biosynthesis) in Thioalbus denitrificans.
